Ascorbate and aldarate metabolism - Veillonella rodentium
KEGG pathway vrm00053
Organism: Veillonella rodentium (Prokaryotes > Bacteria > other Bacillota > Veillonella)
Projected from a reference pathway through KEGG orthologs, so not all of it need apply to this organism.
Class: Metabolism > Carbohydrate metabolism

## UDP-GlcA/GalA biosynthesis, UDP-Glc => UDP-GlcA => UDP-GalA (module M00999, complete in this genome)
1) UDP-glucose => UDP-glucuronate. UDP-glucose + H2O + 2 NAD+ <=> UDP-glucuronate + 2 NADH + 2 H+ (R00286, EC 1.1.1.22). Catalysed by UDPglucose 6-dehydrogenase: ugd (44547418_00704).
2) UDP-glucuronate <=> UDP-D-galacturonate (R01385, EC 5.1.3.6). Catalysed by UDP-glucuronate 4-epimerase: rfbB_2 (44547418_00703).

## Further reactions
- Ascorbate => L-Ascorbate 6-phosphate. Protein N(pi)-phospho-L-histidine + Ascorbate <=> Protein histidine + L-Ascorbate 6-phosphate (R07671, EC 2.7.1.194). Catalysed by ascorbate PTS system EIIA or EIIAB component: ulaC (44547418_01427); ascorbate PTS system EIIB component: ulaB (44547418_01426); ascorbate PTS system EIIC component: ulaA (44547418_01425).
- D-Glucuronolactone <=> D-Glucarate. D-Glucuronolactone + NAD+ + 2 H2O <=> D-Glucarate + NADH + H+ (R02957, EC 1.2.1.3). Catalysed by aldehyde dehydrogenase (NAD+): aldA (44547418_01474).
- 2,5-Dioxopentanoate <=> 2-Oxoglutarate. 2,5-Dioxopentanoate + NADP+ + H2O <=> 2-Oxoglutarate + NADPH + H+ (R00264, EC 1.2.1.3). Catalysed by aldehyde dehydrogenase (NAD+): aldA.

## Compounds on the reference map, across all species
Pyruvate; 2-Oxoglutarate; UDP-glucose; Ascorbate; GDP-mannose; myo-Inositol; UDP-glucuronate; D-Glucuronate; D-Arabinose; D-Xylulose 5-phosphate; L-Arabinose; D-Galacturonate; 2,5-Dioxopentanoate; L-Arabinonate; D-Tagaturonate; UDP-D-galacturonate; 3-Dehydro-L-gulonate; D-Arabinono-1,4-lactone; 5-Dehydro-4-deoxy-D-glucarate; 2-Dehydro-3-deoxy-L-arabinonate; L-Gulonate; D-Glucarate; D-Arabinonate; D-Galactarate; L-Gulono-1,4-lactone; Monodehydroascorbate; L-Ribulose 5-phosphate; L-Arabinono-1,4-lactone; L-Galactono-1,4-lactone; 2-Hydroxy-3-oxopropanoate; Threonate; L-Galactose; GDP-L-galactose; D-Glucuronolactone; beta-D-Glucuronoside; 3-Dehydro-L-threonate; L-xylo-Hexulonolactone; L-Xylulose 5-phosphate; 2-Dehydro-3-deoxy-D-xylonate; 2-Dehydro-3-deoxy-D-glucarate; 1-Phospho-alpha-D-galacturonate; (4R,5S)-4,5,6-Trihydroxy-2,3-dioxohexanoate; D-Glucuronate 1-phosphate; L-Xylonate; L-Lyxonate; Dehydroascorbate; Dehydro-D-arabinono-1,4-lactone; 3-Dehydro-L-gulonate 6-phosphate; L-Gulose; L-Gulose 1-phosphate; GDP-L-gulose; beta-L-Galactose 1-phosphate; L-Galactonate; L-Ascorbate 6-phosphate; D-Galactaro-1,5-lactone; D-Galactaro-1,4-lactone; L-Galactono-1,5-lactone

## Modules complete in this genome
- UDP-GlcA/GalA biosynthesis, UDP-Glc => UDP-GlcA => UDP-GalA (M00999)

## Related pathways
- Citrate cycle (TCA cycle); Pentose and glucuronate interconversions; Fructose and mannose metabolism; Amino sugar and nucleotide sugar metabolism; Glyoxylate and dicarboxylate metabolism
